Clusters of the STRING functional association network
Organism: Monodelphis domestica

Electron transfer flavoprotein, alpha/beta-subunit, N-terminal, and Electron-transferring-flavoprotein dehydrogenase activity: ETFDH, ACAD8, ETFB, F7GAU3_MONDO, ETFA
Synthesis and degradation of ketone bodies: ACAT2, ACAT1, OXCT1, HMGCS2, HMGCL
Ligase activity, forming carbon-carbon bonds, and Biotin binding: PC, H9H6A8_MONDO, HLCS, MCCC1, HPDL, MCCC2, PCCB, PCCA, LOC100030370, IVD
Biotin binding, and propionyl-CoA carboxylase activity: PC, H9H6A8_MONDO, HLCS, PCCB, PCCA
methylcrotonoyl-CoA carboxylase complex, and butyryl-CoA dehydrogenase activity: MCCC1, HPDL, MCCC2, LOC100030370, IVD
Acyl transferase, and Lysine biosynthetic process: FASN, MCAT, AASDHPPT, AASDH, OXSM
Mixed, incl. Alcohol dehydrogenase (NAD+) activity, and Myocardin-like: MRTFB, ADHFE1, F7EP16_MONDO, F6SQ78_MONDO, ESD, ILVBL, CRYZ, LOC100618293, LOC100030645, SORD, VAT1, XYLB, ADH5, MRTFA, ENSMODP00000058604, ENSMODP00000059373
Mixed, incl. Myocardin-like, and Formation of xylulose-5-phosphate: MRTFB, ADHFE1, F7EP16_MONDO, ILVBL, SORD, VAT1, XYLB, MRTFA, ENSMODP00000058604, ENSMODP00000059373
Formation of xylulose-5-phosphate, and Thiamine pyrophosphate enzyme, N-terminal TPP binding domain: MRTFB, ADHFE1, ILVBL, SORD, XYLB
Gamma-aminobutyric acid catabolic process, and glyceraldehyde-3-phosphate dehydrogenase (NAD+) (non-phosphorylating) activity: PYROXD2, ABAT, LOC100010924, F6RRP5_MONDO, LOC103102651, ENSMODP00000043027, ALDH5A1, ENSMODP00000059856
Mixed, incl. Melatonin binding, and Riboflavin kinase: IYD, F6VBU7_MONDO, HACL1, METAP1D, LOC100028625, SUGCT
Retinol metabolism, and Tyrosine metabolism: ALDH7A1, AKR1A1, DHRS4, AWAT2, RDH8, ACYP1, CYP26A1, RDH10, DHRS9, LOC103102723, ALDH1A2, RDH12, ALDH3A1, ALDH1A3, AOX1, CHDH, LOC100017135, DBH, RETSAT, PNPLA4, CYP27C1, RDH16, COMT, ACOT12, ADH7, LOC100015889, MAOB, MAOA, AOC2, ALDH1B1, LOC100030337, SDR16C5, LOC107651099, AOX4, LRAT, ALDH1A1, LOC100019935, PNMT, ALDH2, LOC107648868, ACYP2, BCO1, RDH11, AOX2, ACSS1
Retinol metabolism: DHRS4, AWAT2, RDH8, CYP26A1, RDH10, DHRS9, ALDH1A2, RDH12, ALDH1A3, AOX1, LOC100017135, RETSAT, PNPLA4, CYP27C1, RDH16, LOC100030337, SDR16C5, AOX4, LRAT, ALDH1A1, LOC107648868, BCO1, RDH11, AOX2
Aldehyde oxidase, and RA biosynthesis pathway: DHRS4, DHRS9, ALDH1A3, AOX1, SDR16C5, AOX4, ALDH1A1, LOC107648868, BCO1, AOX2
Smc5-Smc6 complex: F7D883_MONDO, F6X9P7_MONDO, NSMCE4A, H9H6I4_MONDO, F7BYS0_MONDO, H9H951_MONDO, NSMCE1, NSMCE2, ENSMODP00000057840, SMC5
Aldehyde oxidase, and Retinal dehydrogenase activity: ALDH1A3, AOX1, AOX4, ALDH1A1, AOX2
Mixed, incl. All-trans-retinol 13,14-reductase activity, and Vitamin A metabolic process: RDH8, RETSAT, CYP27C1, RDH16, LOC100030337, LRAT
Tyrosine metabolism, and Acylphosphatase: ALDH7A1, AKR1A1, ACYP1, LOC103102723, ALDH3A1, CHDH, DBH, COMT, ACOT12, ADH7, LOC100015889, MAOB, MAOA, AOC2, ALDH1B1, LOC107651099, LOC100019935, PNMT, ALDH2, ACYP2, ACSS1
Ethanol oxidation, and Acylphosphatase: ALDH7A1, AKR1A1, ACYP1, ALDH3A1, CHDH, ACOT12, ADH7, LOC100015889, ALDH1B1, LOC100019935, ALDH2, ACYP2, ACSS1
Ethanol oxidation: AKR1A1, ADH7, LOC100015889, ALDH1B1, ALDH2
Smc5-Smc6 complex: F7D883_MONDO, NSMCE4A, NSMCE1, NSMCE2, SMC5
L-dopa O-methyltransferase activity, and Biogenic amines are oxidatively deaminated to aldehydes by MAOA and MAOB: LOC103102723, DBH, COMT, MAOB, MAOA, PNMT
Mixed, incl. Glyoxylate and dicarboxylate metabolism, and Lactone biosynthetic process: LOC100010821, DHRS1, HAO1, GFOD1, LOC100023635, GLO1, LOC100030569, HAGH, PGP, HYI, F6UJ46_MONDO, LOC100011551, GLYCTK, IDNK, GRHPR, HOGA1, HAGHL, CAT, IMPACT, HAO2, LOC100012677
Mixed, incl. Lactone biosynthetic process, and Methylglyoxal metabolic process: LOC100010821, DHRS1, HAO1, GFOD1, GLO1, LOC100030569, HAGH, PGP, F6UJ46_MONDO, LOC100011551, IDNK, HOGA1, HAGHL, CAT, HAO2
FMN-dependent dehydrogenase, and DapA-like: HAO1, PGP, HOGA1, CAT, HAO2
Lactone biosynthetic process, and Shikimate kinase: LOC100010821, GFOD1, LOC100030569, LOC100011551, IDNK
Glyoxylate reductase activity, and GCN2-mediated signaling: LOC100023635, HYI, GLYCTK, GRHPR, IMPACT
Histidine catabolism, and Taurine and hypotaurine metabolism: CARNMT1, HDC, F6U5G0_MONDO, GLUL, ZXDC, CARNS1, HAL, AMDHD1, GAD1, CSAD, GLS, CNDP2, CDO1, GADL1, ADO, GLS2, GAD2, CNDP1, CAD, ENSMODP00000048158, UROC1, GFPT1, L2HGDH
Pyridoxal-phosphate binding site, and Glutamine metabolic process: CARNMT1, HDC, F6U5G0_MONDO, GLUL, CARNS1, GAD1, GLS, CNDP2, GLS2, GAD2, CNDP1, CAD, GFPT1, L2HGDH
GABA synthesis, and Glutaminase, EF-hand domain: F6U5G0_MONDO, GAD1, GLS, GAD2, L2HGDH
Carnosine metabolic process, and ArgE/DapE/ACY1/CPG2/YscS, conserved site: CARNMT1, HDC, CARNS1, CNDP2, CNDP1
Formate metabolic process: ZXDC, HAL, AMDHD1, ENSMODP00000048158, UROC1
Folate biosynthesis: GCHFR, QDPR, ALPI, TPH1, PCBD1, GCH1, ALPL, LOC100010137, AKR1B1, LOC100015103, PTS, LOC100010091, PCBD2, PAH, ENSMODP00000054831, DNAJC12
Tetrahydrobiopterin metabolic process, and ACT domain: QDPR, TPH1, PCBD1, LOC100010137, AKR1B1, LOC100015103, LOC100010091, PCBD2, PAH, ENSMODP00000054831
Tyrosine biosynthetic process, and Tryptophan 5-monooxygenase: QDPR, TPH1, PCBD1, PCBD2, PAH
Amino sugar and nucleotide sugar metabolism, and Starch and sucrose metabolism: UAP1, UXS1, GNE, LOC100032988, UGP2, PGM5, GFPT2, HK3, F6QEB5_MONDO, PYGB, PGM2, PGM2L1, GALK1, IL11RA, GALT, GALM, F7G2B9_MONDO, TGDS, F7CQ16_MONDO, ADPGK, GNPDA1, HK1, HKDC1, NAGK, HK2, YIPF6, GMPPB, FCSK, GNPNAT1, F7BXE3_MONDO, AMDHD2, GCKR, PMM1, UAP1L1, PUDP, DERA, ALKBH3, PGM2-2, UGDH, F7CMH3_MONDO, G6PC3, F6Z3Y3_MONDO, F6R5T8_MONDO, G6PC, MPI, GMPPA, GCK, PYGL, GNPDA2, FPGT, RBKS, TSTA3, GALK2, AGL, ENSMODP00000055646, PGM3, PYGM, GMDS
Amino sugar and nucleotide sugar metabolism, and Starch and sucrose metabolism: UAP1, GNE, LOC100032988, UGP2, PGM5, GFPT2, HK3, F6QEB5_MONDO, PYGB, PGM2, PGM2L1, GALK1, IL11RA, GALT, GALM, ADPGK, GNPDA1, HK1, HKDC1, NAGK, HK2, YIPF6, GNPNAT1, F7BXE3_MONDO, AMDHD2, GCKR, UAP1L1, PUDP, DERA, ALKBH3, PGM2-2, G6PC3, F6Z3Y3_MONDO, F6R5T8_MONDO, G6PC, MPI, GCK, PYGL, GNPDA2, RBKS, GALK2, AGL, PGM3, PYGM
Amino sugar and nucleotide sugar metabolism, and Glucose-6-phosphatase: GFPT2, HK3, F6QEB5_MONDO, PGM2, ADPGK, GNPDA1, HK1, HKDC1, NAGK, HK2, GNPNAT1, AMDHD2, GCKR, DERA, G6PC3, F6R5T8_MONDO, G6PC, MPI, GCK, GNPDA2, RBKS, PGM3
N-acetylglucosamine catabolic process, and Hexokinase: GFPT2, HK3, F6QEB5_MONDO, GNPDA1, HK1, HKDC1, HK2, AMDHD2, F6R5T8_MONDO, MPI, GNPDA2
Hexokinase, and GDP-mannose biosynthetic process: HK3, F6QEB5_MONDO, HK1, HKDC1, HK2, MPI
